MapMan bin: Protein homeostasis > ubiquitin-proteasome system > N-degron pathways > Ac/N-degron pathway > Doa10 E3 ubiquitin ligase complex
Species: Erigeron canadensis
Database: MapMan bin assignment (PLAZA 5.0)
Identifier: 19.2.1.1.1
Parent bin: Protein homeostasis > ubiquitin-proteasome system > N-degron pathways > Ac/N-degron pathway
Child terms with annotated genes: Protein homeostasis > ubiquitin-proteasome system > N-degron pathways > Ac/N-degron pathway > Doa10 E3 ubiquitin ligase complex > E3 ubiquitin ligase component Doa10 (3); Protein homeostasis > ubiquitin-proteasome system > N-degron pathways > Ac/N-degron pathway > Doa10 E3 ubiquitin ligase complex > E2 ubiquitin-conjugating component Ubc32 (1); Protein homeostasis > ubiquitin-proteasome system > N-degron pathways > Ac/N-degron pathway > Doa10 E3 ubiquitin ligase complex > E2 ubiquitin-conjugating component Ubc33/34 (1)

Protein homeostasis > ubiquitin-proteasome system > N-degron pathways > Ac/N-degron pathway > Doa10 E3 ubiquitin ligase complex > E3 ubiquitin ligase component Doa10 (3):
- ECA234G3000
- ECA236G4164
- ECA236G4146

Protein homeostasis > ubiquitin-proteasome system > N-degron pathways > Ac/N-degron pathway > Doa10 E3 ubiquitin ligase complex > E2 ubiquitin-conjugating component Ubc32 (1):
ECA246G2493

Protein homeostasis > ubiquitin-proteasome system > N-degron pathways > Ac/N-degron pathway > Doa10 E3 ubiquitin ligase complex > E2 ubiquitin-conjugating component Ubc33/34 (1):
ECA232G0029
